L-alanine degradation via dehydrogenase pathway in Cellulomonas hominis

Class: Amino-acid degradation. Proteins placed by automatic annotation (unreviewed entries).

Sub-pathway: NH(3) and pyruvate from L-alanine
Step 1 of 1: alanine dehydrogenase (EC 1.4.1.1). Genes: ald (CHO01_23030, A0A511FFS9)
  L-alanine + NAD(+) + H2O = pyruvate + NH4(+) + NADH + H(+) [RHEA:18405]
